Glycerolipid metabolism - Pseudobdellovibrio exovorus
KEGG pathway bex00561
Organism: Pseudobdellovibrio exovorus (Prokaryotes > Bacteria > Bdellovibrionota > Pseudobdellovibrio)
Genes are placed on KEGG's reference pathway by orthology. The organism may not use every step.
Only part of this genome's gene assignments is listed here.
Class: Metabolism > Lipid metabolism

Acylglycerol degradation (module M00098, partly present)
1. Triacylglycerol => 1,2-Diacyl-sn-glycerol. Triacylglycerol + H2O <=> 1,2-Diacyl-sn-glycerol + Fatty acid (R02250, EC 3.1.1.3). Catalysed by triacylglycerol lipase: A11Q_1665.
2. 1,2-Diacyl-sn-glycerol => 1-Acylglycerol. 1,2-Diacyl-sn-glycerol + H2O <=> 1-Acylglycerol + Fatty acid (R02687, EC 3.1.1.3). Catalysed by triacylglycerol lipase: A11Q_1665.
3. 1-Acylglycerol => Glycerol. Reaction R01351.

Further reactions
  Glycerol => sn-Glycerol 3-phosphate. ATP + Glycerol <=> ADP + sn-Glycerol 3-phosphate (R00847, EC 2.7.1.30). Catalysed by glycerol kinase: A11Q_1809.
  D-Glyceraldehyde <=> D-Glycerate. D-Glyceraldehyde + NAD+ + H2O <=> D-Glycerate + NADH + H+ (R01752, EC 1.2.1.3). Catalysed by aldehyde dehydrogenase (NAD+): A11Q_1299.
